EMBL GEMs Roseovarius tolerans DSM 11457: Lysine metabolism
Organism: Roseovarius tolerans DSM 11457
16 reactions and 9 genes.
The model file names no subsystems; reactions are grouped by the subsystem or pathway that their identifiers have in BiGG, VMH, KEGG or MetaCyc, so a group may be only a fragment of its pathway.

1. Lysine oxygenase, EC 1.13.12.2
   L-Lysine + O2 -> CO2 + H+ + H2O + 5-Aminopentanamide  (cytosol)

2. APENTAMAH, EC 3.5.1.30
   H2O + 5-Aminopentanamide -> 5-Aminopentanoate + Ammonia  (cytosol)

3. 5-aminopentanoate:2-oxoglutarate aminotransferase, EC 2.6.1.48
   2-Oxoglutarate + 5-Aminopentanoate <-> L-Glutamate + 5-Oxopentanoate  (cytosol)

4. 2 aminoadipate transaminase, EC 2.6.1.39
   L-Glutamate + 2 Oxoadipate <-> 2-Oxoglutarate + L 2 Aminoadipate  (cytosol)

5. D Lysine2 oxoglutarate aminotransferase
   2-Oxoglutarate + D-Lysine <-> D-Glutamate + 6-Amino-2-oxohexanoate  (cytosol)

6. PPD2CSPp spontaneous cyclization reaction
   6-Amino-2-oxohexanoate <-> H2O + Delta1-Piperideine-2-carboxylate  (cytosol)

7. L PipecolateNADP 2 oxidoreductase, EC 1.5.1.21
   H+ + NADPH + Delta1-Piperideine-2-carboxylate -> NADP+ + L-Pipecolate  (cytosol)
   Genes: WP_074785604.1

8. L Pipecolateoxygen 1 6 oxidoreductase, EC 1.5.3.7
   O2 + L-Pipecolate -> H+ + Hydrogen peroxide + 2,3,4,5-Tetrahydropyridine-2-carboxylate  (cytosol)
   Genes: WP_074784869.1

9. AAPSAS, EC 1.2.1.31, 1.4.1.18
   H+ + H2O + 2,3,4,5-Tetrahydropyridine-2-carboxylate <-> L 2 Aminoadipate 6 semialdehyde  (cytosol)

10. L-aminoadipate-semialdehyde dehydrogenase (NADH), EC 1.2.1.31
   H2O + NAD+ + L 2 Aminoadipate 6 semialdehyde -> 2 H+ + NADH + L 2 Aminoadipate  (cytosol)

11. Glutarate-semialdehyde:NAD+ oxidoreductase, EC 1.2.1.20
   H2O + NAD+ + 5-Oxopentanoate -> 2 H+ + NADH + Glutarate  (cytosol)
   Genes: WP_074784326.1 or WP_074787030.1 or WP_074787280.1

12. Glutaryl-CoA synthetase, EC 6.2.1.6
   ATP + CoA + Glutarate -> ADP + Phosphate + Glutaryl-CoA  (cytosol)
   Genes: WP_050663157.1

13. Glutaryl-CoA dehydrogenase (citosol), EC 1.3.99.7
   FAD + H+ + Glutaryl-CoA -> Crotonoyl-CoA + CO2 + FADH2  (cytosol)
   Genes: WP_074784870.1

14. Lysine racemase, EC 5.1.1.9
   L-Lysine <-> D-Lysine  (cytosol)

15. 2 Oxoadipatelipoamde 2 oxidoreductase decarboxylating and acceptor succinylating, EC 1.2.4.2
   H+ + 2 Oxoadipate + Lipoamide -> CO2 + S-Glutaryldihydrolipoamide  (cytosol)
   Genes: WP_074785460.1

16. Glutaryl CoAdihydrolipoamide S succinyltransferase, EC 2.3.1.61
   CoA + S-Glutaryldihydrolipoamide -> Dihydrolipoamide + Glutaryl-CoA  (cytosol)
   Genes: WP_074785459.1